Thiamine diphosphate biosynthesis in Vreelandella subterranea

Class: Cofactor biosynthesis. Proteins placed by automatic annotation (unreviewed entries).

Sub-pathway: 4-methyl-5-(2-phosphoethyl)-thiazole from 5-(2-hydroxyethyl)-4-methylthiazole
Step 1 of 1: hydroxyethylthiazole kinase (EC 2.7.1.50). Genes: thiM (SAMN04487958_105129, A0A1H9TNT5)
  5-(2-hydroxyethyl)-4-methylthiazole + ATP = 4-methyl-5-(2-phosphooxyethyl)-thiazole + ADP + H(+) [RHEA:24212]

Sub-pathway: thiamine phosphate from 4-amino-2-methyl-5-diphosphomethylpyrimidine and 4-methyl-5-(2-phosphoethyl)-thiazole
Step 1 of 1: thiamine phosphate synthase (EC 2.5.1.3). Genes: thiE (SAMN04487958_105130, A0A1H9TNJ9)
  4-methyl-5-(2-phosphooxyethyl)-thiazole + 4-amino-2-methyl-5-(diphosphooxymethyl)pyrimidine + H(+) = thiamine phosphate + diphosphate [RHEA:22328]
  2-[(2R,5Z)-2-carboxy-4-methylthiazol-5(2H)-ylidene]ethyl phosphate + 4-amino-2-methyl-5-(diphosphooxymethyl)pyrimidine + 2 H(+) = thiamine phosphate + CO2 + diphosphate [RHEA:47844]
  2-(2-carboxy-4-methylthiazol-5-yl)ethyl phosphate + 4-amino-2-methyl-5-(diphosphooxymethyl)pyrimidine + 2 H(+) = thiamine phosphate + CO2 + diphosphate [RHEA:47848]

Sub-pathway: thiamine diphosphate from thiamine phosphate
Step 1 of 1: thiamine-phosphate kinase (EC 2.7.4.16). Genes: thiL (SAMN04487958_102407, A0A1H9RK76)
  thiamine phosphate + ATP = thiamine diphosphate + ADP [RHEA:15913]

Not placed at a step:
Member: phosphomethylpyrimidine synthase (EC 4.1.99.17). Genes: thiC (SAMN04487958_104259, A0A1H9T915)
  5-amino-1-(5-phospho-beta-D-ribosyl)imidazole + S-adenosyl-L-methionine = 4-amino-2-methyl-5-(phosphooxymethyl)pyrimidine + CO + 5'-deoxyadenosine + formate + L-methionine + 3 H(+) [RHEA:24840]
Member: thiazole synthase (EC 2.8.1.10). Genes: thiG (SAMN04487958_101385, A0A1H9PTF2)
  [ThiS sulfur-carrier protein]-C-terminal-Gly-aminoethanethioate + 2-iminoacetate + 1-deoxy-D-xylulose 5-phosphate = [ThiS sulfur-carrier protein]-C-terminal Gly-Gly + 2-[(2R,5Z)-2-carboxy-4-methylthiazol-5(2H)-ylidene]ethyl phosphate + 2 H2O + H(+) [RHEA:26297]
Member: aminopyrimidine aminohydrolase (EC 3.5.99.2). Genes: SAMN04487958_104260 (A0A1H9T930)
  4-amino-5-aminomethyl-2-methylpyrimidine + H2O = 4-amino-5-hydroxymethyl-2-methylpyrimidine + NH4(+) [RHEA:31799]
  thiamine + H2O = 5-(2-hydroxyethyl)-4-methylthiazole + 4-amino-5-hydroxymethyl-2-methylpyrimidine + H(+) [RHEA:17509]
Other members. Genes: SAMN04487958_10114 (A0A1H9NY75), SAMN04487958_101409 (A0A1H9PUE1), SAMN04487958_101513 (A0A1H9Q256)
